# Clade-specific metabolism > Brassicaceae > glucosinolate degradation > nitrilase

Organism: Gossypium hirsutum
Source: MapMan bin assignment (PLAZA 5.0)

Genes assigned to this bin (4):
- Gohir.A04G060600
- Gohir.A07G111450
- Gohir.D04G096000
- Gohir.D07G115200

Identifier: 30.1.2.5
Parent bin: Clade-specific metabolism > Brassicaceae > glucosinolate degradation
